Alanine and Aspartate Metabolism in Flavobacterium noncentrifugens CGMCC 1 10076
Subsystem of EMBL GEMs Flavobacterium noncentrifugens CGMCC 1 10076, a genome-scale metabolic model of Flavobacterium noncentrifugens CGMCC 1 10076. It holds 6 reactions and 9 genes.
The model file names no subsystems; reactions are grouped by the subsystem or pathway that their identifiers have in BiGG, VMH, KEGG or MetaCyc, so a group may be only a fragment of its pathway.

reaction | equation | compartment | EC | gene rule | PMID
Alanine racemase | L-Alanine <=> D-Alanine | cytosol | 5.1.1.1 | WP_091391653.1 | -
L-alanine transaminase | 2-Oxoglutarate + L-Alanine <=> L-Glutamate + Pyruvate | cytosol | 2.6.1.2 | WP_091397920.1 | -
Aspartate transaminase | 2-Oxoglutarate + L-Aspartate <=> L-Glutamate + Oxaloacetate | cytosol | 2.6.1.1 | WP_091391468.1 or WP_091393051.1 or WP_091397638.1 or WP_091397920.1 | -
L-asparaginase | L-Asparagine + H2O => L-Aspartate + Ammonium | periplasm | 3.5.1.38 | WP_091397720.1 | -
L-asparaginase | L-Asparagine + H2O => L-Aspartate + Ammonium | cytosol | 3.5.1.38 | WP_091397720.1 or WP_091398515.1 | -
Asparagine synthase (glutamine-hydrolysing) | L-Aspartate + ATP + L-Glutamine + H2O => AMP + L-Asparagine + L-Glutamate + H+ + Diphosphate | cytosol | 6.3.5.4 | WP_091392864.1 or WP_091397957.1 | -

Genes: WP_091391653.1, WP_091397920.1, WP_091397720.1, WP_091398515.1, WP_091392864.1, WP_091397957.1, WP_091391468.1, WP_091393051.1, WP_091397638.1